L-histidine degradation into L-glutamate in Tardiphaga robiniae

Class: Amino-acid degradation. Proteins placed by automatic annotation (unreviewed entries).

Sub-pathway: N-formimidoyl-L-glutamate from L-histidine
Step 1 of 3: histidine ammonia-lyase (EC 4.3.1.3). Genes: hutH (A4A58_03840, A0A120MG73)
  L-histidine = trans-urocanate + NH4(+) [RHEA:21232]
Step 2 of 3: urocanate hydratase (EC 4.2.1.49). Genes: A4A58_09100 (A0A163YIT8), hutU (A4A58_27605, A0A163ZHC1)
  4-imidazolone-5-propanoate = trans-urocanate + H2O [RHEA:13101]
Step 3 of 3: imidazolonepropionase (EC 3.5.2.7). Genes: hutI (A4A58_27610, A0A161SR03)
  4-imidazolone-5-propanoate + H2O = N-formimidoyl-L-glutamate [RHEA:23660]
